# RNA biosynthesis > DNA-dependent RNA polymerase (Pol) complexes > Pol II catalytic components

Organism: Physcomitrium patens
Source: MapMan bin assignment (PLAZA 5.0)

RNA biosynthesis > DNA-dependent RNA polymerase (Pol) complexes > Pol II catalytic components > subunit 1 (2):
LOC112291314, LOC112281735

RNA biosynthesis > DNA-dependent RNA polymerase (Pol) complexes > Pol II catalytic components > subunit 2 (1):
LOC112279095

Identifier: 15.1.2
Parent bin: RNA biosynthesis > DNA-dependent RNA polymerase (Pol) complexes
Child terms with annotated genes: RNA biosynthesis > DNA-dependent RNA polymerase (Pol) complexes > Pol II catalytic components > subunit 1 (2); RNA biosynthesis > DNA-dependent RNA polymerase (Pol) complexes > Pol II catalytic components > subunit 2 (1)
